Organism: Marinobacter similis. Proteins placed by automatic annotation (unreviewed entries).

Sub-pathway: L-serine from 3-phospho-D-glycerate
Step 1 of 3: phosphoglycerate dehydrogenase (EC 1.1.1.95); 2-oxoglutarate reductase (EC 1.1.1.399). Genes: AU14_06460 (W5YPL0)
  (2R)-3-phosphoglycerate + NAD(+) = 3-phosphooxypyruvate + NADH + H(+) [RHEA:12641]
  (R)-2-hydroxyglutarate + NAD(+) = 2-oxoglutarate + NADH + H(+) [RHEA:49612]
Step 2 of 3: phosphoserine transaminase (EC 2.6.1.52). Genes: serC (AU14_03610, W5YNJ2)
  O-phospho-L-serine + 2-oxoglutarate = 3-phosphooxypyruvate + L-glutamate [RHEA:14329]
  4-(phosphooxy)-L-threonine + 2-oxoglutarate = (R)-3-hydroxy-2-oxo-4-phosphooxybutanoate + L-glutamate [RHEA:16573]
Step 3 of 3: phosphoserine phosphatase (EC 3.1.3.3). Genes: AU14_06640 (W5YPN1)
  O-phospho-L-serine + H2O = L-serine + phosphate [RHEA:21208]
  O-phospho-D-serine + H2O = D-serine + phosphate [RHEA:24873]

Pathway: L-serine biosynthesis (amino-acid biosynthesis) in Marinobacter similis.
